4 hydroxyphenylacetate catabolism in Maledivibacter halophilus M1
Subsystem of EMBL GEMs Maledivibacter halophilus M1, a genome-scale metabolic model of Maledivibacter halophilus M1. It holds 7 reactions and 4 genes.
The model file names no subsystems; reactions are grouped by the subsystem or pathway that their identifiers have in BiGG, VMH, KEGG or MetaCyc, so a group may be only a fragment of its pathway.

1. 4 hydroxyphenylacetate 3 monooxygenase FADH2 (4HOXPACMOF), EC 1.14.14.9
   FADH2 + O2 + 4-Hydroxyphenylacetate → FAD + H2O + 3-4-Dihydroxyphenylacetate  (cytosol)

2. 3 4 dihydroxyphenylacetate 2 3 dioxygenase (DHPDO), EC 1.13.11.15
   O2 + 3-4-Dihydroxyphenylacetate → H+ + 2-Hydroxy-5-carboxymethylmuconate-Semialdehyde  (cytosol)

3. 4 carboxy 2 hydroxymuconate 6 semialdehyde dehydrogenase (CMCMSAD), EC 1.2.1.60
   H2O + NAD+ + 2-Hydroxy-5-carboxymethylmuconate-Semialdehyde → 2 H+ + NADH + 5-Carboxymethyl-2-hydroxymuconate  (cytosol)
   Genes: WP_079490757.1

4. 5 carboxymethyl 2 hydroxymuconate delta isomerase (CMHMI), EC 5.3.3.10
   5-Carboxymethyl-2-hydroxymuconate → 5-Carboxy-2-oxohept-3-enedioate  (cytosol)

5. 5 carboxy 2 oxohept 3 enedioate decarboxylation (OPTCCL)
   H+ + 5-Carboxy-2-oxohept-3-enedioate → CO2 + 2-Hydroxyhepta-2-4-dienedioate  (cytosol)
   Genes: WP_079494747.1

6. 2hh24dd hydratase (2HH24DDH)
   H2O + 2-Hydroxyhepta-2-4-dienedioate → 4-Hydroxy-2-ketopimelate  (cytosol)
   Genes: WP_079494975.1

7. 4h2kpi Lyase (4H2KPILY), EC 4.1.2.52
   4-Hydroxy-2-ketopimelate → Pyruvate + Succinic semialdehyde  (cytosol)
   Genes: WP_079488601.1